Organism: Westerdykella ornata. Proteins placed by automatic annotation (unreviewed entries).

Sub-pathway: acetoacetate and fumarate from L-phenylalanine
Step 6 of 6: fumarylacetoacetase (EC 3.7.1.2). Genes: EI97DRAFT_418815 (A0A6A6JHN6)
  4-fumarylacetoacetate + H2O = acetoacetate + fumarate + H(+) [RHEA:10244]

Not placed at a step:
Other members. Genes: EI97DRAFT_418814 (A0A6A6JHE1), EI97DRAFT_50155 (A0A6A6JHU6), EI97DRAFT_464440 (A0A6A6JWC6), EI97DRAFT_366588 (A0A6A6JYN8)

Pathway: L-phenylalanine degradation (amino-acid degradation) in Westerdykella ornata.
